Pathway: Ascorbate and aldarate metabolism - Myxococcus faecalis
KEGG pathway mfae00053
Organism: Myxococcus faecalis (Prokaryotes > Bacteria > Myxococcota > Myxococcus)
Derived from the reference map by orthology, which does not show that the pathway is active here.
Only part of this genome's gene assignments is listed here.
Class: Metabolism > Carbohydrate metabolism

## Reactions
- UDP-glucuronate <=> UDP-D-galacturonate (R01385, EC 5.1.3.6). Catalysed by UDP-glucuronate 4-epimerase: VZP55_33430.
- D-Glucuronolactone <=> D-Glucarate. D-Glucuronolactone + NAD+ + 2 H2O <=> D-Glucarate + NADH + H+ (R02957, EC 1.2.1.3). Catalysed by aldehyde dehydrogenase (NAD+): VZP55_07450.
- 2,5-Dioxopentanoate <=> 2-Oxoglutarate. 2,5-Dioxopentanoate + NADP+ + H2O <=> 2-Oxoglutarate + NADPH + H+ (R00264, EC 1.2.1.3). Catalysed by aldehyde dehydrogenase (NAD+): VZP55_07450.

## Modules complete in this genome
- UDP-GlcA/GalA biosynthesis, UDP-Glc => UDP-GlcA => UDP-GalA (M00999)
